Tyrosine metabolism - Lentibacter algarum
KEGG pathway lalg00350
Organism: Lentibacter algarum (Prokaryotes > Bacteria > Alphaproteobacteria > Lentibacter)
Projected from a reference pathway through KEGG orthologs, so not all of it need apply to this organism.
Class: Metabolism > Amino acid metabolism

Tyrosine degradation, tyrosine => homogentisate (module M00044, partly present)
1) L-Tyrosine <=> 3-(4-Hydroxyphenyl)pyruvate. L-Tyrosine + 2-Oxoglutarate <=> 3-(4-Hydroxyphenyl)pyruvate + L-Glutamate (R00734, EC 2.6.1.1, 2.6.1.57, 2.6.1.9). Catalysed by aspartate aminotransferase: aatA (LentiSH36_00868); histidinol-phosphate aminotransferase: LentiSH36_02151, hisC (LentiSH36_00257); aromatic-amino-acid transaminase: tyrB_1 (LentiSH36_02727), tyrB_2 (LentiSH36_02765).
2) 3-(4-Hydroxyphenyl)pyruvate => Homogentisate. Reaction R02521. No gene is listed for this step.
3) Homogentisate => 4-Maleylacetoacetate. Homogentisate + Oxygen <=> 4-Maleylacetoacetate (R02519, EC 1.13.11.5). Catalysed by homogentisate 1,2-dioxygenase: hmgA (LentiSH36_00908).
4) 4-Maleylacetoacetate => 4-Fumarylacetoacetate. Reaction R03181. No gene is listed for this step.
5) 4-Fumarylacetoacetate => Acetoacetate + Fumarate. Acetoacetate + Fumarate <=> 4-Fumarylacetoacetate + H2O (R01364, EC 3.7.1.2). Catalysed by fumarylacetoacetase: fah (LentiSH36_00907).

Further reactions
  2-Hydroxy-5-carboxymethylmuconate semialdehyde <=> 5-Carboxymethyl-2-hydroxymuconate. 2-Hydroxy-5-carboxymethylmuconate semialdehyde + NAD+ + H2O <=> 5-Carboxymethyl-2-hydroxymuconate + NADH + H+ (R04418, EC 1.2.1.60). Catalysed by 5-carboxymethyl-2-hydroxymuconic-semialdehyde dehydrogenase: hpcC (LentiSH36_01892).
  5-Carboxymethyl-2-hydroxymuconate <=> 5-Carboxy-2-oxohept-3-enedioate (R04379, EC 5.3.3.10). Catalysed by 5-carboxymethyl-2-hydroxymuconate isomerase: LentiSH36_01891.
  3,4-Dihydroxy-L-phenylalanine => Dopamine. 3,4-Dihydroxy-L-phenylalanine <=> Dopamine + CO2 (R02080, EC 4.1.1.28). Catalysed by aromatic-L-amino-acid/L-tryptophan decarboxylase: LentiSH36_00903.
  L-Tyrosine => Tyramine. L-Tyrosine <=> Tyramine + CO2 (R00736, EC 4.1.1.28). Catalysed by aromatic-L-amino-acid/L-tryptophan decarboxylase: LentiSH36_00903.
  3-Fumarylpyruvate => Pyruvate + Fumarate. 3-Fumarylpyruvate + H2O <=> Fumarate + Pyruvate (R01085, EC 3.7.1.20). Catalysed by fumarylpyruvate hydrolase: LentiSH36_00128.
  2-Hydroxyhepta-2,4-dienedioate => 2,4-Dihydroxyhept-2-enedioate. 2-Hydroxyhepta-2,4-dienedioate + H2O <=> 2,4-Dihydroxyhept-2-enedioate (R06897, EC 4.2.1.-). Catalysed by 2-oxo-hept-3-ene-1,7-dioate hydratase: hpcG (LentiSH36_01895).
  2,4-Dihydroxyhept-2-enedioate => Succinate semialdehyde. Succinate semialdehyde + Pyruvate <=> 2,4-Dihydroxyhept-2-enedioate (R01647, EC 4.1.2.52). Catalysed by 4-hydroxy-2-oxoheptanedioate aldolase: hpcH (LentiSH36_00902).
  Succinate semialdehyde => Succinate. Succinate semialdehyde + NAD+ + H2O <=> Succinate + NADH + H+ (R00713, EC 1.2.1.16). Catalysed by succinate-semialdehyde dehydrogenase / glutarate-semialdehyde dehydrogenase: gabD4_2 (LentiSH36_02478).
  Succinate semialdehyde => Succinate. Succinate semialdehyde + NADP+ + H2O <=> Succinate + NADPH + H+ (R00714, EC 1.2.1.16, 1.2.1.79). Catalysed by succinate-semialdehyde dehydrogenase / glutarate-semialdehyde dehydrogenase: gabD4_2.
  2-Oxohept-3-enedioate => 2,4-Dihydroxyhept-2-enedioate. 2-Oxohept-3-enedioate + H2O <=> 2,4-Dihydroxyhept-2-enedioate (R04132, EC 4.2.1.-). Catalysed by 2-oxo-hept-3-ene-1,7-dioate hydratase: hpcG.
  3,4-Dihydroxyphenylethyleneglycol <=> 3,4-Dihydroxymandelaldehyde. 3,4-Dihydroxyphenylethyleneglycol + NAD+ <=> 3,4-Dihydroxymandelaldehyde + NADH + H+ (R04880, EC 1.1.1.1). Catalysed by alcohol dehydrogenase: LentiSH36_02762; S-(hydroxymethyl)glutathione dehydrogenase / alcohol dehydrogenase: frmA (LentiSH36_00010).
